EMBL GEMs Schleiferia thermophila str Yellowstone: Histidine metabolism
Organism: Schleiferia thermophila str Yellowstone
16 reactions and 16 genes.
The model file names no subsystems; reactions are grouped by the subsystem or pathway that their identifiers have in BiGG, VMH, KEGG or MetaCyc, so a group may be only a fragment of its pathway.

1. Allantoate amidinohydrolase  reversible, EC 3.5.3.4
   Allantoate + H2O <-> (-)-Ureidoglycolate + Urea  (cytosol)

2. N-Formyl-L-glutamate amidohydrolase, EC 3.5.1.68
   H2O + N-Formyl-L-glutamate -> Formate + L-Glutamate + 2 H+  (cytosol)

3. Histidinol-phosphate transaminase, EC 2.6.1.9
   L-Glutamate + 3-(Imidazol-4-yl)-2-oxopropyl phosphate -> 2-Oxoglutarate + L-Histidinol phosphate  (cytosol)
   Genes: WP_037357983.1

4. Histidinol-phosphatase, EC 3.1.3.15
   H2O + L-Histidinol phosphate -> L-Histidinol + Phosphate  (cytosol)
   Genes: WP_037357980.1

5. Histidinol dehydrogenase, EC 1.1.1.23
   H2O + L-Histidinol + 2 Nicotinamide adenine dinucleotide -> 3 H+ + L-Histidine + 2 Nicotinamide adenine dinucleotide - reduced  (cytosol)
   Genes: WP_037357986.1

6. Histidase r, EC 4.3.1.3
   L-Histidine -> Ammonium + Urocanate  (cytosol)
   Genes: WP_051889244.1

7. Urocanase, EC 4.2.1.49
   H2O + Urocanate -> 4-Imidazolone-5-propanoate  (cytosol)
   Genes: WP_051889469.1

8. Imidazolonepropionase, EC 3.5.2.7
   H2O + 4-Imidazolone-5-propanoate -> H+ + N-Formimidoyl-L-glutamate  (cytosol)
   Genes: WP_037359685.1 or WP_037360510.1

9. Formimidoylglutamase, EC 3.5.3.8
   H+ + H2O + N-Formimidoyl-L-glutamate -> L-Glutamate + Formamide  (cytosol)
   Genes: WP_051889444.1

10. Phosphoribosylpyrophosphate synthetase, EC 2.7.6.1
   ATP + Alpha-D-Ribose 5-phosphate <-> AMP + H+ + 5-Phospho-alpha-D-ribose 1-diphosphate  (cytosol)
   Genes: WP_037358724.1

11. ATP phosphoribosyltransferase, EC 2.4.2.17
   ATP + 5-Phospho-alpha-D-ribose 1-diphosphate -> Diphosphate + 1-(5-Phosphoribosyl)-ATP  (cytosol)
   Genes: WP_037357991.1

12. Phosphoribosyl-ATP pyrophosphatase, EC 3.6.1.31
   H2O + 1-(5-Phosphoribosyl)-ATP -> H+ + Diphosphate + 1-(5-Phosphoribosyl)-AMP  (cytosol)
   Genes: WP_037357966.1 or WP_037357986.1

13. Phosphoribosyl-AMP cyclohydrolase, EC 3.5.4.19
   H2O + 1-(5-Phosphoribosyl)-AMP -> 1-(5-Phosphoribosyl)-5-[(5-phosphoribosylamino)methylideneamino]imidazole-4-carboxamide  (cytosol)
   Genes: WP_037357966.1 or WP_037357986.1

14. 1-(5-phosphoribosyl)-5-[(5-phosphoribosylamino)methylideneamino)imidazole-4-carboxamide isomerase, EC 5.3.1.16
   1-(5-Phosphoribosyl)-5-[(5-phosphoribosylamino)methylideneamino]imidazole-4-carboxamide <-> 5-[(5-phospho-1-deoxyribulos-1-ylamino)methylideneamino]-1-(5-phosphoribosyl)imidazole-4-carboxamide  (cytosol)
   Genes: WP_037357974.1

15. Imidazole-glycerol-3-phosphate synthase, EC 4.1.3.-
   L-Glutamine + 5-[(5-phospho-1-deoxyribulos-1-ylamino)methylideneamino]-1-(5-phosphoribosyl)imidazole-4-carboxamide -> 5-Amino-1-(5-Phospho-D-ribosyl)imidazole-4-carboxamide + D-erythro-1-(Imidazol-4-yl)glycerol 3-phosphate + L-Glutamate + H+  (cytosol)
   Genes: WP_037357970.1 or (WP_037356721.1 and WP_037356723.1) or (WP_037356721.1 and WP_037357977.1) or (WP_037356723.1 and WP_037357970.1) or (WP_037357970.1 and WP_037357977.1)

16. Imidazoleglycerol-phosphate dehydratase, EC 4.2.1.19
   D-erythro-1-(Imidazol-4-yl)glycerol 3-phosphate -> H2O + 3-(Imidazol-4-yl)-2-oxopropyl phosphate  (cytosol)
   Genes: WP_037357980.1